Valine, leucine and isoleucine biosynthesis - Thermomonas carbonis
KEGG pathway tcn00290
Organism: Thermomonas carbonis (Prokaryotes > Bacteria > other Gammaproteobacteria > Thermomonas)
Genes are placed on KEGG's reference pathway by orthology. The organism may not use every step.
Class: Metabolism > Amino acid metabolism

Valine/isoleucine biosynthesis, pyruvate => valine / 2-oxobutanoate => isoleucine (module M00019, complete in this genome):
1. Pyruvate => (S)-2-Acetolactate. (S)-2-Acetolactate + CO2 <=> 2 Pyruvate (R00226, EC 2.2.1.6). Catalysed by acetolactate synthase I/II/III large subunit: H9L16_02605; acetolactate synthase II small subunit: H9L16_02610.
2. (S)-2-Acetolactate <=> 3-Hydroxy-3-methyl-2-oxobutanoic acid (R05071, EC 1.1.1.86). Catalysed by ketol-acid reductoisomerase: ilvC (H9L16_02600).
3. 3-Hydroxy-3-methyl-2-oxobutanoic acid <=> (R)-2,3-Dihydroxy-3-methylbutanoate. (R)-2,3-Dihydroxy-3-methylbutanoate + NADP+ <=> 3-Hydroxy-3-methyl-2-oxobutanoic acid + NADPH + H+ (R04440, EC 1.1.1.86). Catalysed by ketol-acid reductoisomerase: ilvC.
  Alternative to steps 2-3: (S)-2-Acetolactate => (R)-2,3-Dihydroxy-3-methylbutanoate. (R)-2,3-Dihydroxy-3-methylbutanoate + NADP+ <=> (S)-2-Acetolactate + NADPH + H+ (R04439, EC 1.1.1.86). Catalysed by ketol-acid reductoisomerase: ilvC.
4. (R)-2,3-Dihydroxy-3-methylbutanoate => 3-Methyl-2-oxobutanoic acid. (R)-2,3-Dihydroxy-3-methylbutanoate <=> 3-Methyl-2-oxobutanoic acid + H2O (R04441, EC 4.2.1.9). Catalysed by dihydroxy-acid dehydratase: ilvD (H9L16_02595).
5. 3-Methyl-2-oxobutanoic acid => L-Valine. L-Valine + 2-Oxoglutarate <=> 3-Methyl-2-oxobutanoic acid + L-Glutamate (R01214, EC 2.6.1.42). Catalysed by branched-chain amino acid aminotransferase: H9L16_01150, H9L16_01990, H9L16_02615.
6. New starting compound: 2-Oxobutanoate => (S)-2-Aceto-2-hydroxybutanoate. Pyruvate + 2-Oxobutanoate <=> (S)-2-Aceto-2-hydroxybutanoate + CO2 (R08648, EC 2.2.1.6). Catalysed by acetolactate synthase I/II/III large subunit: H9L16_02605; acetolactate synthase II small subunit: H9L16_02610.
7. (S)-2-Aceto-2-hydroxybutanoate <=> (R)-3-Hydroxy-3-methyl-2-oxopentanoate (R05069, EC 1.1.1.86). Catalysed by ketol-acid reductoisomerase: ilvC.
8. (R)-3-Hydroxy-3-methyl-2-oxopentanoate <=> (R)-2,3-Dihydroxy-3-methylpentanoate. (R)-2,3-Dihydroxy-3-methylpentanoate + NADP+ <=> (R)-3-Hydroxy-3-methyl-2-oxopentanoate + NADPH + H+ (R05068, EC 1.1.1.86). Catalysed by ketol-acid reductoisomerase: ilvC.
9. (R)-2,3-Dihydroxy-3-methylpentanoate => (S)-3-Methyl-2-oxopentanoic acid. (R)-2,3-Dihydroxy-3-methylpentanoate <=> (S)-3-Methyl-2-oxopentanoic acid + H2O (R05070, EC 4.2.1.9). Catalysed by dihydroxy-acid dehydratase: ilvD.
10. (S)-3-Methyl-2-oxopentanoic acid => L-Isoleucine. L-Isoleucine + 2-Oxoglutarate <=> (S)-3-Methyl-2-oxopentanoic acid + L-Glutamate (R02199, EC 2.6.1.42). Catalysed by branched-chain amino acid aminotransferase: H9L16_01150, H9L16_01990, H9L16_02615.

Leucine biosynthesis, 2-oxoisovalerate => 2-oxoisocaproate (module M00432, complete in this genome):
1. 3-Methyl-2-oxobutanoic acid + Acetyl-CoA => alpha-Isopropylmalate. alpha-Isopropylmalate + CoA <=> Acetyl-CoA + 3-Methyl-2-oxobutanoic acid + H2O (R01213, EC 2.3.3.13). Catalysed by 2-isopropylmalate synthase: H9L16_02625.
2. alpha-Isopropylmalate <=> (2R,3S)-3-Isopropylmalate. alpha-Isopropylmalate <=> 2-Isopropylmaleate + H2O (R03968, EC 4.2.1.33). Catalysed by 3-isopropylmalate/(R)-2-methylmalate dehydratase large subunit: leuC (H9L16_02640); 3-isopropylmalate/(R)-2-methylmalate dehydratase small subunit: leuD (H9L16_02635). Then: (2R,3S)-3-Isopropylmalate <=> 2-Isopropylmaleate + H2O (R04001, EC 4.2.1.33). Catalysed by 3-isopropylmalate/(R)-2-methylmalate dehydratase large subunit: leuC; 3-isopropylmalate/(R)-2-methylmalate dehydratase small subunit: leuD.
3. (2R,3S)-3-Isopropylmalate => 4-Methyl-2-oxopentanoate. (2R,3S)-3-Isopropylmalate + NAD+ <=> (2S)-2-Isopropyl-3-oxosuccinate + NADH + H+ (R04426, EC 1.1.1.85). Catalysed by 3-isopropylmalate dehydrogenase: leuB (H9L16_02630). Then: 4-Methyl-2-oxopentanoate + CO2 <=> (2S)-2-Isopropyl-3-oxosuccinate (R01652). Non-enzymatic.

Isoleucine biosynthesis, pyruvate => 2-oxobutanoate (module M00535, partly present):
1. Pyruvate => (R)-2-Methylmalate. Reaction R07399. No gene is listed for this step.
2. (R)-2-Methylmalate => 2-Methylmaleate. (R)-2-Methylmalate <=> 2-Methylmaleate + H2O (R03896, EC 4.2.1.35). Catalysed by 3-isopropylmalate/(R)-2-methylmalate dehydratase large subunit: leuC; 3-isopropylmalate/(R)-2-methylmalate dehydratase small subunit: leuD.
3. 2-Methylmaleate => D-erythro-3-Methylmalate. 2-Methylmaleate + H2O <=> D-erythro-3-Methylmalate (R03898, EC 4.2.1.35). Catalysed by 3-isopropylmalate/(R)-2-methylmalate dehydratase large subunit: leuC; 3-isopropylmalate/(R)-2-methylmalate dehydratase small subunit: leuD.
4. D-erythro-3-Methylmalate => 2-Oxobutanoate. 2-Oxobutanoate + CO2 + NADH + H+ <=> D-erythro-3-Methylmalate + NAD+ (R00994, EC 1.1.1.85). Catalysed by 3-isopropylmalate dehydrogenase: leuB.

Further reactions:
  L-Threonine => 2-Oxobutanoate. L-Threonine <=> 2-Oxobutanoate + Ammonia (R00996, EC 4.3.1.19). Catalysed by threonine dehydratase: H9L16_02620, H9L16_04925.
  3-Methyl-2-oxobutanoic acid <=> L-Valine. L-Valine + Pyruvate <=> 3-Methyl-2-oxobutanoic acid + L-Alanine (R01215, EC 2.6.1.66). Catalysed by alanine-synthesizing transaminase: H9L16_03580.
  3-Methyl-2-oxobutanoic acid => L-Valine. L-Valine + H2O + NAD+ <=> 3-Methyl-2-oxobutanoic acid + Ammonia + NADH + H+ (R01434, EC 1.4.1.9). Catalysed by leucine dehydrogenase: H9L16_14375.
  (S)-3-Methyl-2-oxopentanoic acid => L-Isoleucine. L-Isoleucine + NAD+ + H2O <=> (S)-3-Methyl-2-oxopentanoic acid + Ammonia + NADH + H+ (R02196, EC 1.4.1.9). Catalysed by leucine dehydrogenase: H9L16_14375.
  L-Leucine <=> 4-Methyl-2-oxopentanoate. L-Leucine + H2O + NAD+ <=> 4-Methyl-2-oxopentanoate + Ammonia + NADH + H+ (R01088, EC 1.4.1.9). Catalysed by leucine dehydrogenase: H9L16_14375.
  L-Leucine <=> 4-Methyl-2-oxopentanoate. L-Leucine + 2-Oxoglutarate <=> 4-Methyl-2-oxopentanoate + L-Glutamate (R01090, EC 2.6.1.42). Catalysed by branched-chain amino acid aminotransferase: H9L16_01150, H9L16_01990, H9L16_02615.

Modules complete in this genome:
  Valine/isoleucine biosynthesis, pyruvate => valine / 2-oxobutanoate => isoleucine (M00019)
  Isoleucine biosynthesis, threonine => 2-oxobutanoate => isoleucine (M00570)
  Leucine biosynthesis, 2-oxoisovalerate => 2-oxoisocaproate (M00432)
